Malonyl-CoA biosynthesis in Panaeolus cyanescens

Class: Lipid metabolism. Proteins placed by automatic annotation (unreviewed entries).

Sub-pathway: malonyl-CoA from acetyl-CoA
Step 1 of 1: biotin carboxylase (EC 6.3.4.14); acetyl-CoA carboxylase (EC 6.4.1.2). Genes: CVT24_001483 (A0A409VT93)
  N(6)-biotinyl-L-lysyl-[protein] + hydrogencarbonate + ATP = N(6)-carboxybiotinyl-L-lysyl-[protein] + ADP + phosphate + H(+) [RHEA:13501]
  hydrogencarbonate + acetyl-CoA + ATP = malonyl-CoA + ADP + phosphate + H(+) [RHEA:11308]
